Organism: Lonicera japonica
Source: MapMan bin assignment (PLAZA 5.0)

Genes assigned to this bin (1):
- Lj5A138T59

MapMan bin: Protein homeostasis > proteolysis > serine-type peptidase activities > S49-class plastidial protease (SppA)
Identifier: 19.4.2.5
Parent bin: Protein homeostasis > proteolysis > serine-type peptidase activities
